A KEGG organism pathway
Organism: Actinotignum timonense (Prokaryotes > Bacteria > Actinomycetota > Actinotignum)
The steps and any description are KEGG's general ones. This genome's genes are matched to them by orthology.

Reactions
* L-Glutamate => L-Glutamyl 5-phosphate. ATP + L-Glutamate <=> ADP + L-Glutamyl 5-phosphate (R00239, EC 2.7.2.11). Catalysed by glutamate 5-kinase: proB (CYJ17_0006285).
* L-Glutamyl 5-phosphate => L-Glutamate 5-semialdehyde. L-Glutamate 5-semialdehyde + Orthophosphate + NADP+ <=> L-Glutamyl 5-phosphate + NADPH + H+ (R03313, EC 1.2.1.41). Catalysed by glutamate-5-semialdehyde dehydrogenase: CYJ17_0006300.

This pathway is Carbapenem biosynthesis - Actinotignum timonense.
KEGG pathway atim00332
Class: Metabolism > Biosynthesis of other secondary metabolites

Carbapenems are broad-spectrum beta-lactam antibiotics, which are often considered as the antibiotics of last resort. A naturally occurring carbapenem, thienamycin, was first discovered in Streptomyces cattleya. This diagram shows how a simple carbapenem, carbapenem-3-carboxylate, is synthesized from malonyl-CoA and pyrroline-5-carboxylate. For structurally complex carbapenems, such as thienamycin, olivanic acid, epi-thienamycin and carbapenems of the OA-6129 group, uncertainty remains about the mechanism and timing for the inversion of the C-5 carbapenam bridgehead, the desaturation of the C-2/C-3 bond and the attachment of the C-2 and C-6 side chains.
